Heme A biosynthesis in Thalassococcus profundi

Class: Porphyrin-containing compound metabolism. Proteins placed by automatic annotation (unreviewed entries).

Sub-pathway: heme A from heme O
Step 1 of 1: heme a synthase (EC 1.17.99.9). Genes: ctaA (DU478_09105, A0A369TN17)
  Fe(II)-heme o + 2 A + H2O = Fe(II)-heme a + 2 AH2 [RHEA:63388]
